# Histidine metabolism - Rhodococcoides fascians D188
KEGG pathway rfa00340
Organism: Rhodococcoides fascians D188 (Prokaryotes > Bacteria > Actinomycetota > Rhodococcoides)
Derived from the reference map by orthology, which does not show that the pathway is active here.
Class: Metabolism > Amino acid metabolism

[Histidine biosynthesis, PRPP => histidine (module M00026, complete in this genome)]
Step 1: 5-Phospho-alpha-D-ribose 1-diphosphate <=> 1-(5-Phospho-D-ribosyl)-ATP. 1-(5-Phospho-D-ribosyl)-ATP + Diphosphate <=> ATP + 5-Phospho-alpha-D-ribose 1-diphosphate (R01071, EC 2.4.2.17). Catalysed by ATP phosphoribosyltransferase: hisG (A3L23_04268).
Step 2: 1-(5-Phospho-D-ribosyl)-ATP => Phosphoribosyl-AMP. 1-(5-Phospho-D-ribosyl)-ATP + H2O <=> Phosphoribosyl-AMP + Diphosphate (R04035, EC 3.6.1.31). Catalysed by phosphoribosyl-ATP pyrophosphohydrolase: hisE (A3L23_04269).
Step 3: Phosphoribosyl-AMP => 5-(5-Phospho-D-ribosylaminoformimino)-1-(5-phosphoribosyl)-imidazole-4-carboxamide. Phosphoribosyl-AMP + H2O <=> 5-(5-Phospho-D-ribosylaminoformimino)-1-(5-phosphoribosyl)-imidazole-4-carboxamide (R04037, EC 3.5.4.19). Catalysed by phosphoribosyl-AMP cyclohydrolase: hisI (A3L23_04016).
Step 4: 5-(5-Phospho-D-ribosylaminoformimino)-1-(5-phosphoribosyl)-imidazole-4-carboxamide <=> N-(5'-Phospho-D-1'-ribulosylformimino)-5-amino-1-(5''-phospho-D-ribosyl)-4-imidazolecarboxamide (R04640, EC 5.3.1.16). Catalysed by phosphoribosyl isomerase A: priA_1 (A3L23_04013).
Step 5: N-(5'-Phospho-D-1'-ribulosylformimino)-5-amino-1-(5''-phospho-D-ribosyl)-4-imidazolecarboxamide => D-erythro-1-(Imidazol-4-yl)glycerol 3-phosphate. N-(5'-Phospho-D-1'-ribulosylformimino)-5-amino-1-(5''-phospho-D-ribosyl)-4-imidazolecarboxamide + L-Glutamine <=> D-erythro-1-(Imidazol-4-yl)glycerol 3-phosphate + 1-(5'-Phosphoribosyl)-5-amino-4-imidazolecarboxamide + L-Glutamate (R04558, EC 4.3.2.10). Catalysed by imidazole glycerol-phosphate synthase subunit HisF: hisF (A3L23_04015); imidazole glycerol-phosphate synthase subunit HisH: hisH (A3L23_04011).
Step 6: D-erythro-1-(Imidazol-4-yl)glycerol 3-phosphate => 3-(Imidazol-4-yl)-2-oxopropyl phosphate. D-erythro-1-(Imidazol-4-yl)glycerol 3-phosphate <=> 3-(Imidazol-4-yl)-2-oxopropyl phosphate + H2O (R03457, EC 4.2.1.19). Catalysed by imidazoleglycerol-phosphate dehydratase: hisB (A3L23_04009).
Step 7: 3-(Imidazol-4-yl)-2-oxopropyl phosphate <=> L-Histidinol phosphate. L-Histidinol phosphate + 2-Oxoglutarate <=> 3-(Imidazol-4-yl)-2-oxopropyl phosphate + L-Glutamate (R03243, EC 2.6.1.9). Catalysed by histidinol-phosphate aminotransferase: pat (A3L23_02097), A3L23_03861, hisC (A3L23_04008).
Step 8: L-Histidinol phosphate => L-Histidinol. L-Histidinol phosphate + H2O <=> L-Histidinol + Orthophosphate (R03013, EC 3.1.3.15). Catalysed by histidinol-phosphatase: hisN (A3L23_04817).
Step 9: L-Histidinol => L-Histidinal. L-Histidinol + NAD+ <=> L-Histidinal + NADH + H+ (R03012, EC 1.1.1.23). Catalysed by histidinol dehydrogenase: hisD (A3L23_04007).
Step 10: L-Histidinal => L-Histidine. L-Histidinal + H2O + NAD+ <=> L-Histidine + NADH + H+ (R01163, EC 1.1.1.23). Catalysed by histidinol dehydrogenase: hisD.

[Ergothioneine biosynthesis, bacteria, histidine => ergothioneine (module M01062, partly present)]
Step 1: L-Glutamate + L-Cysteine => gamma-L-Glutamyl-L-cysteine. ATP + L-Glutamate + L-Cysteine <=> ADP + Orthophosphate + gamma-L-Glutamyl-L-cysteine (R00894, EC 6.3.2.2). Catalysed by glutamate---cysteine ligase: egtA (A3L23_00522).
Step 2: New starting compound: L-Histidine => Hercynine. L-Histidine + 3 S-Adenosyl-L-methionine + H+ <=> Hercynine + 3 S-Adenosyl-L-homocysteine (R01169, EC 2.1.1.44). Catalysed by L-histidine Nalpha-methyltransferase: egtD (A3L23_00519).
Step 3: gamma-L-Glutamyl-L-cysteine + Hercynine => gamma-L-Glutamyl-S-(hercyn-2-yl)-L-cysteine S-oxide. Hercynine + gamma-L-Glutamyl-L-cysteine + Oxygen <=> gamma-L-Glutamyl-S-(hercyn-2-yl)-L-cysteine S-oxide + H2O (R11013, EC 1.14.99.50). Catalysed by gamma-glutamyl hercynylcysteine S-oxide synthase: egtB (A3L23_00521).
Step 4: gamma-L-Glutamyl-S-(hercyn-2-yl)-L-cysteine S-oxide => S-(Hercyn-2-yl)-L-cysteine S-oxide. gamma-L-Glutamyl-S-(hercyn-2-yl)-L-cysteine S-oxide + H2O <=> S-(Hercyn-2-yl)-L-cysteine S-oxide + L-Glutamate (R11021, EC 3.5.1.118). Catalysed by gamma-glutamyl hercynylcysteine S-oxide hydrolase: egtC (A3L23_00520).
Step 5: S-(Hercyn-2-yl)-L-cysteine S-oxide => Ergothioneine. Reaction R11023. No gene is listed for this step.

[Further reactions]
* Imidazole-4-acetaldehyde => Imidazole-4-acetate. Imidazole-4-acetaldehyde + NAD+ + H2O <=> Imidazole-4-acetate + NADH + H+ (R04065, EC 1.2.1.3). Catalysed by aldehyde dehydrogenase (NAD+): ald_1 (A3L23_01007).
* N-Methylhistamine => Methylimidazole acetaldehyde. N-Methylhistamine + H2O + Oxygen <=> Methylimidazole acetaldehyde + Ammonia + Hydrogen peroxide (R04674, EC 1.4.3.4). Catalysed by monoamine oxidase: puo_2 (A3L23_02178).
* Methylimidazole acetaldehyde => Methylimidazoleacetic acid. Methylimidazole acetaldehyde + NAD+ + H2O <=> Methylimidazoleacetic acid + NADH + H+ (R04996, EC 1.2.1.5). Catalysed by aldehyde dehydrogenase (NAD(P)+): A3L23_01358.

[Modules complete in this genome]
* Histidine biosynthesis, PRPP => histidine (M00026)
